pyrimidine deoxyribonucleotides dephosphorylation

Organism: Glycine max
Source: SoyCyc table of 20230103 (computationally predicted pathway/genome database)

Reactions in order:
1. 5-hydroxy-CTP + H2O => 5-hydroxy-CMP + diphosphate + H+ (EC 3.6.1; RXN-14188)
   no enzyme is linked to this step in the database
2. dUTP + H2O => H+ + dUMP + diphosphate (EC 3.6.1.23, 3.6.1.9; DUTP-PYROP-RXN)
   enzyme: dUTP diphosphatase, encoded by Glyma.14G207800, Glyma.18G048400, Glyma.06G170366, Glyma.06G170300, Glyma.05G047900, Glyma.05G222200, Glyma.07G129700, Glyma.01G002600, Glyma.08G028900, Glyma.10G125100, Glyma.12G012000, Glyma.12G173400, Glyma.20G077400, Glyma.17G129802, Glyma.04G195567
3. dCTP + H2O => H+ + dCMP + diphosphate (EC 3.6.1.9, 3.6.1.12, 3.6.1.65; DCTP-PYROPHOSPHATASE-RXN)
   enzyme: dCTP pyrophosphohydrolase, encoded by Glyma.16G083500, Glyma.04G133300, Glyma.08G345000, Glyma.05G023900, Glyma.05G101400, Glyma.06G197800, Glyma.03G089400
   enzyme: nucleotide diphosphatase, encoded by Glyma.06G170366, Glyma.06G170300, Glyma.05G047900, Glyma.05G222200, Glyma.07G129700, Glyma.01G002600, Glyma.08G028900, Glyma.10G125100, Glyma.12G012000, Glyma.12G173400, Glyma.20G077400, Glyma.17G129802, Glyma.04G195567

Genes (22): Glyma.14G207800, Glyma.18G048400, Glyma.06G170366, Glyma.06G170300, Glyma.05G047900, Glyma.05G222200, Glyma.07G129700, Glyma.01G002600, Glyma.08G028900, Glyma.10G125100, Glyma.12G012000, Glyma.12G173400, Glyma.20G077400, Glyma.17G129802, Glyma.04G195567, Glyma.16G083500, Glyma.04G133300, Glyma.08G345000, Glyma.05G023900, Glyma.05G101400, Glyma.06G197800, Glyma.03G089400

Identifier: PWY-7206
Pathway class: Metabolic Clusters; Pyrimidine Deoxyribonucleoside Degradation
Evidence in the reference record: experimental
